Fatty Acid Biosynthesis (SMP0447819)

Organism: Prevotella copri
Category: Metabolite Pathway / Metabolic
Propagated by homology from SMP0000919

Description
The fatty acid biosynthesis starts from acetyl-CoA reacting either with a holo-[acp] through a 3-oxoacyl-[acp] synthase 3 resulting in an acetyl-[acp] or react with hydrogen carbonate through an ATP driven acetyl-CoA carboxylase resulting in a malonyl-CoA. Malonyl-CoA reacts with a holo-acp] through a malonyl-CoA-ACP transacylase resulting in a malonyl-[acp]. This compound can react with a KASI protein resulting in an acetyl-[acp]. A malonyl-[acp] can also react with an acetyl-[acp] through KASI and KASII or with acetyl-CoA through a beta-ketoacyl-ACP synthase to produce an acetoacetyl-[acp]. An acetoacetyl-[acp] is also known as a 3-oxoacyl-[acp]. A 3-oxoacyl-[acp] is reduced through a NDPH mediated 3-oxoacyl-[acp] reductase resulting in a (3R)-3-hydroxyacyl-[acp] (R3 hydroxydecanoyl-[acp]) which can either join the fatty acid metabolism, be dehydrated by an 3R-hydroxymyristoyl-[acp] dehydratase to produce a trans-2-enoyl-[acp] or be dehydrated by a hydroxydecanoyl-[acp] to produce a trans-delta2 decenoyl-[acp]. Trans-2-enoyl-[acp] is reduced by a NADH driven enoyl-[acp] reductase resulting in a 2,3,4-saturated fatty acyl-[acp]. This product then reacts with malonyl-[acp] through KASI and KASII resulting in a holo-acyl carrier protein and a 3- oxoacyl-[acp]. Trans-delta2 decenoyl-[acp] reacts with a 3-hydroxydecanoyl-[acp] dehydrase producing a cis-delta 3-decenoyl-ACP. This product then reacts with KASI to produce a 3-oxo-cis-delta5-dodecenoyl-[acp], which in turn is reduced by a NADPH driven 3-oxoacyl-[acp] resulting in a 3R-hydroxy cis delta5-dodecenoyl-acp. This product is dehydrated by a (3R)-hydroxymyristoyl-[acp] dehydratase resulting in a trans-delta 3- cis-delta 5-dodecenoyl-[acp] which in turn is reduced by a NADH driven enoyl-[acp] reductase resulting in a cis-delta5-dodecenoyl-acp which becomes a metabolite of fatty acid metabolism

Compounds and other labels in the diagram
(3R)-3-Hydroxyacyl-[acyl-carrier protein] ; 2,3,4-saturated fatty acyl-[acp] ; 3-oxo-cis-Δ5-dodecenoyl-[acp] ; 3-Oxoacyl-[acyl-carrier protein]; a (3R)-hydroxy cis Δ5-dodecenoyl-[acp]; acetoacetyl-[acp]; Acetyl-CoA; Adenosine diphosphate; Adenosine triphosphate; a holo-[acyl-carrier protein]; a malonyl-[acp]; an (R)-3-hydroxydecanoyl-[acp] ; an acetyl-[acp]; a trans-Δ2-decenoyl-[acp] ; Carbon dioxide; cis-Δ3-decenoyl-ACP; cis-Δ5-dodecenoyl-[acp] ; Coenzyme A; Fatty acid; Hydrogen carbonate; Hydrogen Ion; Malonyl-CoA; NAD; NADH; NADP; NADPH; Phosphate; trans-2-enoyl-[acyl-carrier protein]; trans-Δ3-cis-Δ5-dodecenoyl-[acp]; Water